Phosphate and sulfur in Polaromonas jejuensis NBRC 106434
Subsystem of EMBL GEMs Polaromonas jejuensis NBRC 106434, a genome-scale metabolic model of Polaromonas jejuensis NBRC 106434. It holds 3 reactions and 1 gene.
The model file names no subsystems; reactions are grouped by the subsystem or pathway that their identifiers have in BiGG, VMH, KEGG or MetaCyc, so a group may be only a fragment of its pathway.

reaction | equation | compartment | EC | gene rule | PMID
FDMO3_1: FMN dependent monooxygenase  hexanesulfonate | O2 + Flavin mononucleotide reduced + Hexanesulfonate → FMN + H+ + H2O + Sulfite + Hexanal | cytosol | - | - | -
SULR_1: Sulfite reductase  NADPH2 | 4 H+ + 3 NADPH + Sulfite → 3 H2O + Hydrogen sulfide + 3 NADP+ | cytosol | 1.8.1.2 | WP_068832657.1 | -
FDMO4_1: FMN dependent monooxygenase  taurine | O2 + Taurine + Flavin mononucleotide reduced → FMN + H+ + H2O + Sulfite + Aminoacetaldehyde | cytosol | - | - | -